methylgallate degradation in Corynebacterium pseudopelargi
Subsystem of Corynebacterium-Pseudopelargi (paromita98/RECONSTRUCTION-OF-GENOME-SCALE-METABOLIC-MODEL), a genome-scale metabolic model of Corynebacterium pseudopelargi. It holds 3 reactions and 2 genes.

1. oxaloacetate carboxy-lyase (pyruvate-forming) (rxn00162_c0), EC 4.1.1.112, 4.1.1.3, 7.2.4.2
   H+ + Oxaloacetate -> CO2 + Pyruvate  (cytosol)
   Genes: NZ_CP033898_1_1766425_1764956 or NZ_CP033898_1_1857706_1854335

2. D-4-Hydroxy-2-oxoglutarate glyoxylate-lyase (rxn15044_c0), EC 4.1.1.112, 4.1.1.3, 7.2.4.2
   (2R)-2-hydroxy-4-oxopentanedioate <-> Pyruvate + Glyoxalate  (cytosol)
   Genes: NZ_CP033898_1_1766425_1764956 or NZ_CP033898_1_1857706_1854335

3. methyloxaloacetate carboxy-lyase (2-oxobutanoate-forming) (rxn00736_c0), EC 4.1.1.112, 4.1.1.3, 7.2.4.2
   H+ + Methyloxaloacetate -> CO2 + 2-Oxobutyrate  (cytosol)
   Genes: NZ_CP033898_1_1766425_1764956 or NZ_CP033898_1_1857706_1854335